One subsystem of AGORA2 Bacteroides cellulosilyticus ERR2221326, a genome-scale metabolic model of Bacteroides cellulosilyticus ERR2221326, version 2.01: 4 reactions and 3 genes.

1. Dimethylallyltranstransferase, EC 2.5.1.1
   Dimethylallyl diphosphate + Isopentenyl diphosphate → Geranyl diphosphate + Diphosphate  (cytosol)
   Genes: unknown genes and ERR2221326.contigs.RAST.CDS.4732 and unknown gene

2. Geranyltranstransferase, EC 2.5.1.10
   Geranyl diphosphate + Isopentenyl diphosphate → Farnesyl diphosphate + Diphosphate  (cytosol)
   Genes: ERR2221326.contigs.RAST.CDS.4732 and unknown genes

3. Farnesyltranstransferase, EC 2.5.1.29
   Farnesyl diphosphate + Isopentenyl diphosphate → 2-trans,6-trans,10-trans-geranylgeranyl diphosphate(3-) + Diphosphate  (cytosol)
   Genes: ERR2221326.contigs.RAST.CDS.4732

4. Farnesyltranstransferase (Trans, Trans, Cis-Geranylgeranyl Diphosphate-Generating), EC 2.5.1.-
   Farnesyl diphosphate + Isopentenyl diphosphate → Diphosphate + trans,trans,cis-Geranylgeranyl diphosphate  (cytosol)
   Genes: ERR2221326.contigs.RAST.CDS.4874 or ERR2221326.contigs.RAST.CDS.1384

Subsystem: Cholesterol metabolism